Organism: Amycolatopsis umgeniensis. Proteins placed by automatic annotation (unreviewed entries).

Other members. Genes: HDA45_002714 (A0A841B028), HDA45_005486 (A0A841B2W6)

Pathway: methylamine degradation (one-carbon metabolism) in Amycolatopsis umgeniensis.
